Cytoskeleton organisation > actin and tubulin folding > Prefoldin co-chaperone complex > component PFD2
Chenopodium quinoa, MapMan bin assignment (PLAZA 5.0)

Identifier: 20.3.2.2
Parent bin: Cytoskeleton organisation > actin and tubulin folding > Prefoldin co-chaperone complex

Genes assigned to this bin (2):
- LOC110694085 (probable prefoldin subunit 2)
- LOC110737868 (probable prefoldin subunit 2)
